MapMan bin: Protein translocation > nucleus > nucleocytoplasmic transport > nuclear pore complex (NPC) > inner ring > scaffold nucleoporin (CPR5)
Species: Sorghum bicolor
Database: MapMan bin assignment (PLAZA 5.0)
Identifier: 23.5.1.1.2.4
Parent bin: Protein translocation > nucleus > nucleocytoplasmic transport > nuclear pore complex (NPC) > inner ring

Genes assigned to this bin (2):
- LOC8079788 (protein CPR-5)
- LOC8078940 (protein CPR-5)
